Organism: Notothenia coriiceps. Proteins placed by automatic annotation (unreviewed entries).

Other members. Genes: LOC104954009 (A0A6I9NX12), cyp17a1 (A0A6I9NZF3)

Pathway: steroid biosynthesis (lipid metabolism) in Notothenia coriiceps.
